L-proline biosynthesis in Emergencia timonensis

Class: Amino-acid biosynthesis. Proteins placed by automatic annotation (unreviewed entries).

Sub-pathway: L-glutamate 5-semialdehyde from L-glutamate
Step 1 of 2: glutamate 5-kinase (EC 2.7.2.11). Genes: proB (DW099_02230, A0A415E6Z1)
  L-glutamate + ATP = L-glutamyl 5-phosphate + ADP [RHEA:14877]
Step 2 of 2: glutamate-5-semialdehyde dehydrogenase (EC 1.2.1.41). Genes: proA (DW099_02225, A0A415E6R5)
  L-glutamate 5-semialdehyde + phosphate + NADP(+) = L-glutamyl 5-phosphate + NADPH + H(+) [RHEA:19541]

Sub-pathway: L-proline from L-glutamate 5-semialdehyde
Step 1 of 1: pyrroline-5-carboxylate reductase (EC 1.5.1.2). Genes: proC (DW099_17230, A0A415DWA2), proC (DW099_14920, A0A415DZ71), proC (DW099_11045, A0A415E0U1)
  L-proline + NAD(+) = (S)-1-pyrroline-5-carboxylate + NADH + 2 H(+) [RHEA:14105]
  L-proline + NADP(+) = (S)-1-pyrroline-5-carboxylate + NADPH + 2 H(+) [RHEA:14109]
Step 1 of 1: pyrroline-5-carboxylate reductase (EC 1.5.1.2). Genes: proC (DW099_17100, A0A415DWL4), proC (DW099_10975, A0A415E0R4), proC (DW099_11080, A0A415E0T4)
  L-proline + NADP(+) = (S)-1-pyrroline-5-carboxylate + NADPH + 2 H(+) [RHEA:14109]
  L-proline + NAD(+) = (S)-1-pyrroline-5-carboxylate + NADH + 2 H(+) [RHEA:14105]
